Peptidoglycan biosynthesis in Levilactobacillus acidifarinae DSM 19394 = JCM 15949
Subsystem of Lactobacillus acidifarinae DSM 19394 (Tjmoutinho/Lactobacillus), a genome-scale metabolic model of Levilactobacillus acidifarinae DSM 19394 = JCM 15949. It holds 7 reactions and 4 genes.
The model file names no subsystems; reactions are grouped by the subsystem or pathway that their identifiers have in BiGG, VMH, KEGG or MetaCyc, so a group may be only a fragment of its pathway.

1. UDP-N-acetylmuramoyl-L-alanyl-D-glutamate:L-lysine gamma-ligase (ADP-forming) (rxn02009_c), EC 6.3.2.7
   ATP + L-Lysine + UDP-N-acetylmuramoyl-L-alanyl-D-glutamate <=> ADP + Phosphate + H+ + UDP-N-acetylmuramoyl-L-alanyl-D-glutamyl-L-lysine  (cytosol)
   Genes: 1423715_._3_._peg_._298

2. Undecaprenyl-diphosphate phosphohydrolase (rxn03901_c), EC 3.6.1.27
   H2O + Bactoprenyl diphosphate => Phosphate + 2 H+ + Undecaprenylphosphate  (cytosol)

3. UDPMurAc(oyl-L-Ala-D-gamma-Glu-L-Lys-D-Ala-D-Ala):undecaprenyl-phosphate phospho-N-acetylmuramoyl-pentapeptide-transferase (rxn03903_c), EC 2.7.8.13
   Undecaprenylphosphate + UDPMurAc(oyl-L-Ala-D-gamma-Glu-L-Lys-D-Ala-D-Ala) <=> UMP + MurAc(oyl-L-Ala-D-gamma-Glu-L-Lys-D-Ala-D-Ala)-diphospho- undecaprenol  (cytosol)
   Genes: 1423715_._3_._peg_._833

4. UDP-N-acetylmuramoyl-L-alanyl-gamma-D-glutamyl-meso-2,6-diaminopimeloyl-D-alanyl-D-alanine:undecaprenyl-phosphate phospho-N-acetylmuramoyl-pentapeptide-transferase (rxn03904_c), EC 2.7.8.13
   Undecaprenylphosphate + UDP-N-acetylmuramoyl-L-alanyl-D-glutamyl-6-carboxy-L-lysyl-D-alanyl- D-alanine <=> UMP + Undecaprenyl-diphospho-N-acetylmuramoyl-L-alanyl-D-glutamyl-meso-2-6-diaminopimeloyl-D-alanyl-D-alanine  (cytosol)
   Genes: 1423715_._3_._peg_._833

5. UDP-N-acetyl-D-glucosamine:undecaprenyl-diphospho-N-acetylmuramoyl-L-alanyl-gamma-D-glutamyl-meso-2,6-diaminopimeloyl-D-alanyl-D-alanine 4-beta-N-acetylglucosaminlytransferase (rxn03408_c), EC 2.4.1.227
   UDP-N-acetylglucosamine + Undecaprenyl-diphospho-N-acetylmuramoyl-L-alanyl-D-glutamyl-meso-2-6-diaminopimeloyl-D-alanyl-D-alanine <=> UDP + Undecaprenyl-diphospho-N-acetylmuramoyl--N-acetylglucosamine-L-ala-D-glu-meso-2-6-diaminopimeloyl-D-ala-D-ala  (cytosol)
   Genes: 1423715_._3_._peg_._831

6. UDP-N-acetyl-D-glucosamine:N-acetyl-alpha-D-muramyl(oyl-L-Ala-gamma-D-Glu-L-Lys-D-Ala-D-Ala)-diphosphoundecaprenol 4-beta-N-acetylglucosaminlytransferase (rxn03933_c), EC 2.4.1.227
   UDP-N-acetylglucosamine + MurAc(oyl-L-Ala-D-gamma-Glu-L-Lys-D-Ala-D-Ala)-diphospho- undecaprenol <=> UDP + Undecaprenyl-diphospho-N-acetylmuramoyl-(N-acetylglucosamine)-L-alanyl-gamma-D-glutamyl-L-lysyl-D-alanyl-D-alanine  (cytosol)
   Genes: 1423715_._3_._peg_._831

7. Undecaprenyl-diphospho-N-acetylmuramoyl-(N-acetylglucosamine)-L-alanyl-gamma-D-glutamyl-L-lysyl-D-alanyl-D-alanine:ammonia ligase (ADP-forming) (rxn03407_c), EC 6.3.5.-
   ATP + NH3 + Undecaprenyl-diphospho-N-acetylmuramoyl-(N-acetylglucosamine)-L-alanyl-gamma-D-glutamyl-L-lysyl-D-alanyl-D-alanine => ADP + Phosphate + H+ + Undecaprenyl-diphospho-N-acetylmuramoyl-(N-acetylglucosamine)-L-alanyl-D-isoglutaminyl-L-lysyl-D-alanyl-D-alanine  (cytosol)
   Genes: 1423715_._3_._peg_._306

Genes: 1423715_._3_._peg_._831, 1423715_._3_._peg_._833, 1423715_._3_._peg_._298, 1423715_._3_._peg_._306